Lagging strand synthesis

Organism: Eragrostis curvula
Source: Plant Reactome R-ECU-9675885

Inferred computationally, by protein orthology, from the curated rice pathway; names of forms and residue numbers follow that pathway's proteins.

Parent pathway: DNA strand Elongation

Steps in order:

(1) Formation of Okazaki fragments
Equation: Processive complex -> Processive complex:Okazaki fragment
Takes place in: nucleoplasm
Catalysed by: DNA polymerase delta tetramer, DNA-directed DNA polymerase activity (EC 2.7.7.7)
Where:
  Processive complex = complex of DNA polymerase delta tetramer, RNA primer:DNA primer:origin duplex:PCNA homotrimer
  DNA polymerase delta tetramer = complex of Homologues of POLD1, EJB05_08160, EJB05_32497, EJB05_42317
  Homologues of POLD1 = any of EJB05_53512, EJB05_08062, EJB05_28745, EJB05_28751, EJB05_52215
  RNA primer:DNA primer:origin duplex:PCNA homotrimer = complex of RNA primer:origin duplex:DNA primer, PCNA homotrimer
  RNA primer:origin duplex:DNA primer = complex of DNA primer, RNA primer:origin duplex:DNA polymerase alpha:primase complex
  RNA primer:origin duplex:DNA polymerase alpha:primase complex = complex of RNA primer, origin of replication, DNA polymerase alpha:primase
  DNA polymerase alpha:primase = complex of Ghost homologue of POLA1, Homologues of POLA2, Ghost homologue of POLA3, Ghost homologue of POLA4
  Homologues of POLA2 = any of EJB05_03268, EJB05_03267
  PCNA homotrimer = complex of 3 Homologues of PCNA
  Homologues of PCNA = any of EJB05_19319, EJB05_53371, EJB05_43580
  Processive complex:Okazaki fragment = complex of Processive complex, Okazaki fragment
Follows, from another pathway: Formation of Processive complex (in Leading strand synthesis)
Leads to: step 2

(2) Formation of Flap intermediate
Equation: Processive complex:Okazaki fragment -> Processive complex:Okazaki fragment:Flap
Takes place in: nucleoplasm
Where:
  Processive complex:Okazaki fragment:Flap = complex of Processive complex:Okazaki fragment, Flap
Leads to: step 3

(3) Binding of RPA to the Flap
Equation: RPA-C + Processive complex:Okazaki fragment:Flap -> Processive complex:Okazaki fragment:Flap:RPA heterotrimer
Takes place in: nucleoplasm
Where:
  RPA-C = complex of EJB05_05604, Ghost homologue of RPA1C, EJB05_42061
  Processive complex:Okazaki fragment:Flap:RPA heterotrimer = complex of Processive complex:Okazaki fragment:Flap, RPA-C

Genes (15): EJB05_03267, EJB05_03268, EJB05_05604, EJB05_08062, EJB05_08160, EJB05_19319, EJB05_28745, EJB05_28751, EJB05_32497, EJB05_42061, EJB05_42317, EJB05_43580, EJB05_52215, EJB05_53371, EJB05_53512